# Pyruvate metabolism - Streptomyces subrutilus
KEGG pathway ssub00620
Organism: Streptomyces subrutilus (Prokaryotes > Bacteria > Actinomycetota > Streptomyces)
Projected from a reference pathway through KEGG orthologs, so not all of it need apply to this organism.
Class: Metabolism > Carbohydrate metabolism

Pyruvate oxidation, pyruvate => acetyl-CoA (module M00307, complete in this genome):
1. Pyruvate + Thiamin diphosphate => 2-(alpha-Hydroxyethyl)thiamine diphosphate. Pyruvate + Thiamin diphosphate <=> 2-(alpha-Hydroxyethyl)thiamine diphosphate + CO2 (R00014, EC 1.2.4.1). Catalysed by pyruvate dehydrogenase E1 component: aceE (CP968_22945), aceE (CP968_23765).
2. 2-(alpha-Hydroxyethyl)thiamine diphosphate + Enzyme N6-(lipoyl)lysine <=> [Dihydrolipoyllysine-residue acetyltransferase] S-acetyldihydrolipoyllysine + Thiamin diphosphate (R03270, EC 1.2.4.1). Catalysed by pyruvate dehydrogenase E1 component: aceE.
3. [Dihydrolipoyllysine-residue acetyltransferase] S-acetyldihydrolipoyllysine <=> Acetyl-CoA + Enzyme N6-(dihydrolipoyl)lysine. Acetyl-CoA + Enzyme N6-(dihydrolipoyl)lysine <=> CoA + [Dihydrolipoyllysine-residue acetyltransferase] S-acetyldihydrolipoyllysine (R02569, EC 2.3.1.12). Catalysed by pyruvate dehydrogenase E2 component (dihydrolipoyllysine-residue acetyltransferase): sucB (CP968_23775).
  Alternative to steps 1-3: Pyruvate => Acetyl-CoA. Pyruvate + CoA + NAD+ <=> Acetyl-CoA + CO2 + NADH + H+ (R00209, EC 1.2.1.104). Catalysed by pyruvate dehydrogenase E1 component: aceE; dihydrolipoyl dehydrogenase: lpdA (CP968_23780); pyruvate dehydrogenase E2 component (dihydrolipoyllysine-residue acetyltransferase): sucB. Alternatively: 2 Reduced ferredoxin + Acetyl-CoA + CO2 + 2 H+ <=> 2 Oxidized ferredoxin + Pyruvate + CoA (R01196, EC 1.2.7.11). Catalysed by 2-oxoglutarate/2-oxoacid ferredoxin oxidoreductase subunit alpha: CP968_14380; 2-oxoglutarate/2-oxoacid ferredoxin oxidoreductase subunit beta: CP968_14385.
4. Enzyme N6-(dihydrolipoyl)lysine <=> Enzyme N6-(lipoyl)lysine. Enzyme N6-(dihydrolipoyl)lysine + NAD+ <=> Enzyme N6-(lipoyl)lysine + NADH + H+ (R07618, EC 1.8.1.4). Catalysed by dihydrolipoyl dehydrogenase: lpdA.

Phosphate acetyltransferase-acetate kinase pathway, acetyl-CoA => acetate (module M00579, complete in this genome):
1. Acetyl-CoA <=> Acetyl phosphate. Acetyl-CoA + Orthophosphate <=> CoA + Acetyl phosphate (R00230, EC 2.3.1.8). Catalysed by phosphate acetyltransferase: CP968_10660.
2. Acetyl phosphate <=> Acetate. ATP + Acetate <=> ADP + Acetyl phosphate (R00315, EC 2.7.2.1). Catalysed by acetate kinase: CP968_10665.

CAM (Crassulacean acid metabolism), dark (module M00168, complete in this genome):
1. Phosphoenolpyruvate + CO2 => Oxaloacetate. Orthophosphate + Oxaloacetate <=> H2O + Phosphoenolpyruvate + CO2 (R00345, EC 4.1.1.31). Catalysed by phosphoenolpyruvate carboxylase: CP968_19920.
2. Oxaloacetate <=> (S)-Malate. (S)-Malate + NAD+ <=> Oxaloacetate + NADH + H+ (R00342, EC 1.1.1.37). Catalysed by malate dehydrogenase: CP968_13435.

Further reactions:
  Pyruvate <=> Phosphoenolpyruvate. ATP + Pyruvate + Orthophosphate <=> AMP + Phosphoenolpyruvate + Diphosphate (R00206, EC 2.7.9.1). Catalysed by pyruvate, orthophosphate dikinase: CP968_22545.
  Phosphoenolpyruvate => Pyruvate. ATP + Pyruvate <=> ADP + Phosphoenolpyruvate (R00200, EC 2.7.1.40). Catalysed by pyruvate kinase: pyk (CP968_10670), pyk (CP968_24750).
  Acetyl phosphate => Acetate. Acetyl phosphate + H2O <=> Acetate + Orthophosphate (R00317, EC 3.6.1.7). Catalysed by acylphosphatase: CP968_09850.
  Acetate <=> Acetyl-CoA. ATP + Acetate + CoA <=> ADP + Acetyl-CoA + Orthophosphate (R00229, EC 6.2.1.13). Catalysed by acetate---CoA ligase (ADP-forming): CP968_11140, CP968_19130.
  Acetyl-CoA + Formate <=> Pyruvate. Acetyl-CoA + Formate <=> CoA + Pyruvate (R00212, EC 2.3.1.54). Catalysed by formate C-acetyltransferase: pflB (CP968_19635).
  Acetate <=> Acetyl adenylate. ATP + Acetate <=> Diphosphate + Acetyl adenylate (R00316, EC 6.2.1.1). Catalysed by acetyl-CoA synthetase: CP968_07400, acs (CP968_15485).
  Acetyl adenylate <=> Acetyl-CoA. Acetyl adenylate + CoA <=> AMP + Acetyl-CoA (R00236, EC 6.2.1.1). Catalysed by acetyl-CoA synthetase: CP968_07400, acs.
  Acetyl-CoA => Acetoacetyl-CoA. 2 Acetyl-CoA <=> CoA + Acetoacetyl-CoA (R00238, EC 2.3.1.9). Catalysed by acetyl-CoA C-acetyltransferase: CP968_06560, CP968_10780, CP968_20120, CP968_29960.
  Acetyl-CoA => (S)-Malate. (S)-Malate + CoA <=> Acetyl-CoA + H2O + Glyoxylate (R00472, EC 2.3.3.9). Catalysed by malate synthase: CP968_07320.
  (S)-Malate <=> Pyruvate. (S)-Malate + NAD+ <=> Pyruvate + CO2 + NADH + H+ (R00214, EC 1.1.1.38). Catalysed by malate dehydrogenase (oxaloacetate-decarboxylating): CP968_11510, CP968_20620.
  Pyruvate => Acetate. Pyruvate + Ubiquinone + H2O <=> Acetate + Ubiquinol + CO2 (R03145, EC 1.2.5.1). Catalysed by pyruvate dehydrogenase (quinone): CP968_07915, CP968_31355.
  Acetyl-CoA => Malonyl-CoA. ATP + Acetyl-CoA + HCO3- <=> ADP + Orthophosphate + Malonyl-CoA (R00742, EC 6.4.1.2). Catalysed by acetyl-CoA/propionyl-CoA/long-chain acyl-CoA carboxylase, biotin carboxylase, biotin carboxyl carrier protein: CP968_13000.
  Acetyl-CoA => alpha-Isopropylmalate. alpha-Isopropylmalate + CoA <=> Acetyl-CoA + 3-Methyl-2-oxobutanoic acid + H2O (R01213, EC 2.3.3.13). Catalysed by 2-isopropylmalate synthase: CP968_10090, leuA (CP968_22455), CP968_28795.
  (R)-Lactate => Pyruvate. (R)-Lactate + Acceptor <=> Pyruvate + Reduced acceptor (R00297, EC 1.1.99.6). Catalysed by D-lactate dehydrogenase: CP968_29025.
  (R)-Lactate <=> Pyruvate. (R)-Lactate + NAD+ <=> Pyruvate + NADH + H+ (R00704, EC 1.1.1.28). Catalysed by D-lactate dehydrogenase: CP968_24080.
  Phosphoenolpyruvate => Pyruvate. Nucleoside triphosphate + Pyruvate <=> NDP + Phosphoenolpyruvate (R02320, EC 2.7.1.40). Catalysed by pyruvate kinase: pyk.
  Oxaloacetate <=> Phosphoenolpyruvate. GTP + Oxaloacetate <=> GDP + Phosphoenolpyruvate + CO2 (R00431, EC 4.1.1.32). Catalysed by phosphoenolpyruvate carboxykinase (GTP): CP968_12800.
  Oxaloacetate <=> Phosphoenolpyruvate. ITP + Oxaloacetate <=> IDP + Phosphoenolpyruvate + CO2 (R00726, EC 4.1.1.32). Catalysed by phosphoenolpyruvate carboxykinase (GTP): CP968_12800.
  (S)-Malate <=> Fumarate. (S)-Malate <=> Fumarate + H2O (R01082, EC 4.2.1.2). Catalysed by fumarate hydratase, class I: CP968_12450; fumarate hydratase, class II: CP968_12465.
  Ethanol <=> Acetaldehyde. Ethanol + NADP+ <=> Acetaldehyde + NADPH + H+ (R00746, EC 1.1.1.2). Catalysed by alcohol dehydrogenase (NADP+): CP968_12920.
  Acetaldehyde <=> Acetyl-CoA. Acetaldehyde + CoA + NAD+ <=> Acetyl-CoA + NADH + H+ (R00228, EC 1.2.1.10). Catalysed by acetaldehyde dehydrogenase / alcohol dehydrogenase: CP968_25925; acetaldehyde dehydrogenase: CP968_28045.
  Acetaldehyde <=> Acetate. Acetaldehyde + NAD+ + H2O <=> Acetate + NADH + H+ (R00710, EC 1.2.1.3). Catalysed by aldehyde dehydrogenase (NAD+): CP968_02960, CP968_13080, CP968_15310, CP968_23155, CP968_26075, CP968_27935, CP968_32190.
  Acetaldehyde <=> Acetate. Acetaldehyde + NADP+ + H2O <=> Acetate + NADPH + H+ (R00711, EC 1.2.1.-). Catalysed by aldehyde dehydrogenase: CP968_28935.
  Ethanol <=> Acetaldehyde. Ethanol + NAD+ <=> Acetaldehyde + NADH + H+ (R00754, EC 1.1.1.1). Catalysed by S-(hydroxymethyl)glutathione dehydrogenase / alcohol dehydrogenase: CP968_23285, CP968_26080; acetaldehyde dehydrogenase / alcohol dehydrogenase: CP968_25925; alcohol dehydrogenase, propanol-preferring: CP968_30695.
  (R)-S-Lactoylglutathione => (R)-Lactate. (R)-S-Lactoylglutathione + H2O <=> Glutathione + (R)-Lactate (R01736, EC 3.1.2.6). Catalysed by hydroxyacylglutathione hydrolase: CP968_27050.

Modules complete in this genome:
  Phosphate acetyltransferase-acetate kinase pathway, acetyl-CoA => acetate (M00579)
  CAM (Crassulacean acid metabolism), dark (M00168)
  Pyruvate oxidation, pyruvate => acetyl-CoA (M00307)
